Protein modification > phosphorylation > CAMK protein kinase superfamily > SNF1-related SnRK1 kinase complex > regulatory subunit gamma
Solanum lycopersicum, MapMan bin assignment (PLAZA 5.0)

Identifier: 18.4.5.1.3
Parent bin: Protein modification > phosphorylation > CAMK protein kinase superfamily > SNF1-related SnRK1 kinase complex

Genes assigned to this bin (2):
- LOC101251498 (SNF1-related protein kinase regulatory subunit gamma-1-like)
- LOC101262200 (SNF1-related protein kinase regulatory subunit gamma-1)
